DNA Damage/Telomere Stress Induced Senescence

Organism: Rattus norvegicus
Source: Reactome R-RNO-2559586

Inferred computationally, by protein orthology, from the curated human pathway; names of forms and residue numbers follow that pathway's proteins.

Parent pathway: Cellular Senescence
Sub-pathways:
- Formation of Senescence-Associated Heterochromatin Foci (SAHF)

PMID: 10037601, 10669743, 9733515, 8242752, 2392154, 2342578, 19528227, 17694070, 9357549, 9733514, 9843217, 15790808, 16166375, 15574587, 8242751

Steps, following the curated links (steps without a link are placed after those that make their inputs):

Reaction 1: Telomere shortening during replicative exhaustion
Extended And Processed Telomere End and Associated DNA Binding and Packaging Protein Complex Folded Into Higher Order Structure → Shortened telomere + Shelterin complex + POT1
Takes place in: nucleoplasm
Where:
  Extended And Processed Telomere End and Associated DNA Binding and Packaging Protein Complex Folded Into Higher Order Structure = complex of Extended And Processed Telomere End Folded Into Higher Order Structure, Nucleosome, 3 Shelterin complex, POT1
  Extended And Processed Telomere End Folded Into Higher Order Structure = complex of ligated C-strand Okazaki fragment, Ghost homologue of G-strand Chromosome end with two additional single strand repeats and a subterminal loop - Telomeric
  Nucleosome = complex of 2 Hist1h4b (H4c2), 2 Histone H2A, 2 Ghost homologue of HIST3H3, 2 Histone H2B
  Histone H2A = any of H2ab2, Homologues of HIST1H2AB, Hist1h2ai (H2ac10), histone H2A type4 (H2ac1), H2ac18, H2aj, H2az2, D3ZXP3
  Homologues of HIST1H2AB = any of A0A8I5ZYY0, HIST1H2AB (Hist1h2ai), H2ac4
  Histone H2B = any of H2bc4, Homologues of HIST3H2BB, H2bc1, A0A8I6A7P3, Hist1h2bq, A0A8I6AFW8, Homologues of HIST1H2BM, A0A8I6AGQ8
  Homologues of HIST3H2BB = any of Hist3h2ba, HIST3H2BB homologue M0RBQ5
  Homologues of HIST1H2BM = any of HIST1H2BM (H2bcl1), Hist1h2bq
  Shelterin complex = complex of ACD, 2 Terf2ip, TERF2 homodimer, POT1, TERF1 homodimer, Q5XIB8
  TERF2 homodimer = complex of 2 TERF2
  TERF1 homodimer = complex of 2 Q5EB98
PMID: 2392154, 2342578, 10669743, 16166375
Followed by: step 2

Reaction 2: MRN complex binds shortened telomeres
Shortened telomere + MRN → Shortened telomere:MRN
Takes place in: nucleoplasm
Where:
  MRN = complex of MRE11A, RAD50, NBN
  Shortened telomere:MRN = complex of Shortened telomere, MRN
PMID: 17694070
Followed by: step 3

Reaction 3: MRN complex bound to shortened telomeres recruits ATM
ATM dimer:KAT5 + Shortened telomere:MRN → Shortened telomere:MRN:ATM dimer:KAT5
Takes place in: nucleoplasm
Where:
  ATM dimer:KAT5 = complex of KAT5, dimeric ATM kinase
  dimeric ATM kinase = complex of 2 ATM
  Shortened telomere:MRN:ATM dimer:KAT5 = complex of ATM dimer:KAT5, Shortened telomere:MRN
PMID: 17694070, 10037601, 15790808
Followed by: step 4

Reaction 4: KAT5 acetylates ATM at shortened telomeres
2 Ac-CoA + Shortened telomere:MRN:ATM dimer:KAT5 → 2 CoA + Shortened telomere:MRN:Ac-K3016-ATM dimer:KAT5
Takes place in: nucleoplasm
Catalysed by: Shortened telomere:MRN:ATM dimer:KAT5, acetyltransferase activity (active unit: KAT5) (EC 2.3.1)
Where:
  Ac-CoA = acetyl-CoA(4-)
  CoA = coenzyme A(4-)
  Shortened telomere:MRN:Ac-K3016-ATM dimer:KAT5 = complex of Shortened telomere:MRN, Ac-K3016-ATM dimer, KAT5
  Ac-K3016-ATM dimer = complex of 2 Ac-K3016-ATM
  Ac-K3016-ATM: with N6-acetyl-L-lysine at 3016
PMID: 16141325, 17923702, 12393752, 19783983, 18438399
Followed by: step 5

Reaction 5: MRN bound to shortened telomeres activates ATM
2 ATP + Shortened telomere:MRN:Ac-K3016-ATM dimer:KAT5 → Shortened telomere:MRN:KAT5:p-S1981,Ac-K3016-ATM + phospho-Atm + 2 ADP
Takes place in: nucleoplasm
Catalysed by: Shortened telomere:MRN:Ac-K3016-ATM dimer:KAT5, protein serine/threonine kinase activity (active unit: Ac-K3016-ATM dimer) (EC 2.7.11.-)
Where:
  Shortened telomere:MRN:KAT5:p-S1981,Ac-K3016-ATM = complex of Shortened telomere:MRN, phospho-Atm, KAT5
  phospho-Atm: with O-phospho-L-serine at 1981, N6-acetyl-L-lysine at 3016
PMID: 17694070, 15790808
Followed by: step 10
Leads on, in another pathway, to: ATM phosphorylates TTC5 (in Regulation of TP53 Activity through Methylation)

Reaction 6: MRN complex binds DNA double strand breaks
DNA double-strand break ends + MRN → DNA DSBs:MRN
Takes place in: nucleoplasm
Where:
  DNA DSBs:MRN = complex of DNA double-strand break ends, MRN
PMID: 15369670, 15458641, 15790808
Follows, from another pathway: Association of RAD50:MRE11A complex with NBN (NBS1) via MRE11A interaction (in Sensing of DNA Double Strand Breaks)
Followed by: step 7
Leads on, in another pathway, to: HDR through MMEJ (alt-NHEJ); MRN complex binds RBBP8 (in HDR through MMEJ (alt-NHEJ))

Reaction 7: MRN complex bound to DNA ends recruits ATM
DNA DSBs:MRN + ATM dimer:KAT5 → DNA DSBs:MRN:ATM dimer:KAT5
Takes place in: nucleoplasm
Where:
  DNA DSBs:MRN:ATM dimer:KAT5 = complex of DNA DSBs:MRN, dimeric ATM kinase, KAT5
PMID: 17694070, 16141325, 15790808
Followed by: step 8

Reaction 8: KAT5 acetylates ATM at DNA DSBs
DNA DSBs:MRN:ATM dimer:KAT5 + 2 Ac-CoA → DNA DSBs:MRN:Ac-K3016-ATM dimer:KAT5 + 2 CoA
Takes place in: nucleoplasm
Catalysed by: DNA DSBs:MRN:ATM dimer:KAT5, acetyltransferase activity (active unit: KAT5) (EC 2.3.1)
Where:
  DNA DSBs:MRN:Ac-K3016-ATM dimer:KAT5 = complex of DNA DSBs:MRN, Ac-K3016-ATM dimer, KAT5
PMID: 16141325, 17923702, 19783983, 18438399
Followed by: step 9

Reaction 9: MRN activates ATM
2 ATP + DNA DSBs:MRN:Ac-K3016-ATM dimer:KAT5 → phospho-Atm + DNA DSBs:MRN:p-S1981,Ac-K3016-ATM:KAT5 + 2 ADP
Takes place in: nucleoplasm
Catalysed by: DNA DSBs:MRN:Ac-K3016-ATM dimer:KAT5, protein serine/threonine kinase activity (active unit: Ac-K3016-ATM dimer) (EC 2.7.11.-)
Where:
  DNA DSBs:MRN:p-S1981,Ac-K3016-ATM:KAT5 = complex of DNA DSBs:MRN, phospho-Atm, KAT5
PMID: 14532133, 25240135, 16858402, 11454856, 15064416, 15510216, 17923702, 15790808, 12556884
Followed by: step 10
Leads on, in another pathway, to: Activated ATM phosphorylates ABL1 (in Recruitment and ATM-mediated phosphorylation of repair and signaling proteins at DNA double strand breaks); ATM phosphorylates DYRK2 (in Regulation of TP53 Activity through Phosphorylation); Recruitment and ATM-mediated phosphorylation of repair and signaling proteins at DNA double strand breaks; Phosphorylation of COP1 at Ser-387 by ATM (in Autodegradation of the E3 ubiquitin ligase COP1); ATM phosphorylates NBN (in Recruitment and ATM-mediated phosphorylation of repair and signaling proteins at DNA double strand breaks); ATM phosphorylates ZNF420 (in TP53 Regulates Transcription of Genes Involved in Cytochrome C Release); ATM phosphorylates TTC5 (in Regulation of TP53 Activity through Methylation); ATM phosphorylates MDM2 (in Regulation of TP53 Degradation); ATM phosphorylates PIDD1 (in TP53 Regulates Transcription of Caspase Activators and Caspases)

Reaction 10: ATM phosphorylates TP53 at S15
4 ATP + TP53 Tetramer → p-S15-TP53 Tetramer + 4 ADP
Takes place in: nucleoplasm
Catalysed by: phospho-Atm, protein serine/threonine kinase activity (EC 2.7.11.-)
Where:
  TP53 Tetramer = complex of 4 TP53
  p-S15-TP53 Tetramer = complex of 4 p-S15-TP53 (Tp53)
  p-S15-TP53 (Tp53): with O-phospho-L-serine at 15
PMID: 9733514, 9843217, 9733515
Follows, from another pathway: TP53 forms homotetramers (in Regulation of TP53 Expression)
Leads on, in another pathway, to: CHEK1 phosphorylates TP53 (in Regulation of TP53 Activity through Phosphorylation); CHEK2 phosphorylates TP53 (in Regulation of TP53 Activity through Phosphorylation); PLK3 phosphorylates TP53 (in Regulation of TP53 Activity through Phosphorylation)

Reaction 11: EP400 binds CDKN1A promoter
EP400 + p-S15-TP53 Tetramer:CDKN1A Gene → EP400:p-S15-TP53 Tetramer:CDKN1A Gene
Takes place in: nucleoplasm
Where:
  p-S15-TP53 Tetramer:CDKN1A Gene = complex of Ghost homologue of CDKN1A gene, p-S15-TP53 Tetramer
  EP400:p-S15-TP53 Tetramer:CDKN1A Gene = complex of EP400, p-S15-TP53 Tetramer:CDKN1A Gene
PMID: 15655109

Reaction 12: Inactivation of Cyclin E:Cdk2 complexes by p27/p21
CCNE:CDK2 + p21,p27 → Cyclin E:CDK2:CDKN1A,CDKN1B
Takes place in: nucleoplasm
Catalysed by: p21,p27, cyclin-dependent protein serine/threonine kinase inhibitor activity
Where:
  CCNE:CDK2 = complex of Cyclin E, CDK2
  Cyclin E = any of CCNE2, CCNE1
  p21,p27 = any of A0A8I5ZZ18, CDKN1B
  Cyclin E:CDK2:CDKN1A,CDKN1B = complex of CCNE:CDK2, p21,p27
PMID: 16262255, 10323868, 16600864, 8242751
Follows, from another pathway: Translocation of Cyclin E:Cdk2 complex to the nucleus (in Cyclin E associated events during G1/S transition); Translocation of p21 to the nucleus (in Cyclin E associated events during G1/S transition); Translocation of p27 to the nucleoplasm (in Cyclin E associated events during G1/S transition); Dephosphorylation of Cyclin E:Cdk2 complexes by Cdc25A (in Cyclin E associated events during G1/S transition)
Leads on, in another pathway, to: Cyclin E/A:Cdk2-mediated phosphorylation of p27/p21 (in SCF(Skp2)-mediated degradation of p27/p21)

Reaction 13: Inactivation of Cyclin A:Cdk2 complexes by p27/p21
CCNA:CDK2 + p21,p27 → Cyclin A:Cdk2:p21/p27 complex
Takes place in: nucleoplasm
Catalysed by: p21,p27, cyclin-dependent protein serine/threonine kinase inhibitor activity
Where:
  CCNA:CDK2 = complex of CCNA, CDK2
  CCNA = any of CCNA1, CCNA2
  Cyclin A:Cdk2:p21/p27 complex = complex of CCNA:CDK2, p21,p27
PMID: 10323868, 8242751, 7624798
Follows, from another pathway: Translocation of p21 to the nucleus (in Cyclin E associated events during G1/S transition); Translocation of p27 to the nucleoplasm (in Cyclin E associated events during G1/S transition); Translocation of Cyclin A:Cdk2 complexes to the nucleus (in Cyclin A:Cdk2-associated events at S phase entry)
Leads on, in another pathway, to: Cyclin E/A:Cdk2-mediated phosphorylation of p27/p21 (in SCF(Skp2)-mediated degradation of p27/p21); Cyclin A:Cdk2 mediated phosphorylation of p27/p21 (in Cyclin A:Cdk2-associated events at S phase entry); CDKN1A (p21) prevents association of Cyclin A:Cdk2 with Cdh1 (in Senescence-Associated Secretory Phenotype (SASP))

Participating genes (sub-pathways included) (53): A0A8I5ZYY0, A0A8I5ZZ18, A0A8I6A7P3, A0A8I6AFW8, A0A8I6AGQ8, Acd, Asf1a, Atm, Cabin1, Ccna1, Ccna2, Ccne1, Ccne2, Cdk2, Cdkn1b, D3ZXP3, Ep400, H1f0, H1f1, H1f4, H1f5, H2ab2, H2ac1, H2ac10, H2ac18, H2ac4, H2aj, H2az2, H2bc1, H2bc4, H2bcl1, H4c2, H4f3, Hira, Hist1h2ai, Hist1h2bq, Hist3h2ba, Hmga1, Hmga2, Kat5, Lmnb1, M0RBQ5, Mre11, Nbn, Pot1, Q5EB98, Q5XIB8, Rad50, Rb1, Terf2, Terf2ip, Tp53, Ubn1